Pathway: Glucagon signaling pathway - Hipposideros armiger (great roundleaf bat)
KEGG pathway hai04922
Organism: Hipposideros armiger (great roundleaf bat) (Eukaryotes > Animals > Mammals > Chiroptera)
Genes are placed on KEGG's reference pathway by orthology. The organism may not use every step.
Class: Organismal Systems > Endocrine system

Glucagon is conventionally regarded as a counterregulatory hormone for insulin and plays a critical anti-hypoglycemic role by maintaining glucose homeostasis in both animals and humans. To increase blood glucose, glucagon promotes hepatic glucose output by increasing glycogenolysis and gluconeogenesis and by decreasing glycogenesis and glycolysis in a concerted fashion via multiple mechanisms. Glucagon also stimulates hepatic mitochondrial beta-oxidation to supply energy for glucose production. Glucagon performs its main effect via activation of adenylate cyclase. The adenylate-cyclase-derived cAMP activates protein kinase A (PKA), which then phosphorylates downstream targets, such as cAMP response element binding protein (CREB) and the bifunctional enzyme 6-phosphofructo-2-kinase/ fructose-2,6-bisphosphatase (one of the isoforms being PFK/FBPase 1, encoded by PFKFB1).

## Interactions and regulation (reference wiring, genes placed by orthology)
- Key: -> activation, -| inhibition, => induced expression, =| repressed expression, --- binding, -+- dissociation, ..> indirect effect, -/- lost interaction, ... state change.
- AKT1 group (AKT1, AKT2, AKT3, 109385878 [AKT]) -> PDE3B
- PDE3B -| 3',5'-Cyclic AMP
- 3',5'-Cyclic AMP -> PRKACB/PRKACA
- PRKACB/PRKACA -> CREB1 group (CREB1, ATF2, ATF4, CREB3L4, CREB3, CREB3L2, CREB3L1, CREB3L3, CREB5); ITPR1/ITPR3/109372316 [ITPR2]; PFKFB1; the complex of PHKA1 group (PHKA1, PHKB, PHKA2, PHKG2, PHKG1) + CALM1 group (CALM1, CALML6, CALM3, CALM2, 109380340 [CALM], 109383794 [CALM], 109383796 [CALM]) (phosphorylation)
- PRKACB/PRKACA -| SIK2; GYS1/GYS2; PKM (phosphorylation)
- PRKACB/PRKACA -> PPP4R3A group (PPP4R3A, PPP4R3B, PPP4C, 109396241 [SMEK]); PRKAA1 group (PRKAA1, PRKAA2, PRKAB2, PRKAB1, PRKAG3, PRKAG2, PRKAG1) (indirect effect)
- CREB1 group ... CREB1 group
- PPP4R3A group -| CRTC2 (dephosphorylation)
- CRTC2 ... CRTC2
- SIK2 -| CRTC2 (phosphorylation)
- PRKAA1 group -| ACACA/ACACB (phosphorylation)
- the complex of PHKA1 group + CALM1 group -> PYGM/109378176 [PYG] (phosphorylation)
- the complex of CREB1 group + CRTC2 + CREBBP/EP300 => PPARGC1A; SIK1; G6PC3/G6PC2/G6PC1; PCK1/PCK2; CPT1A/CPT1B/CPT1C
- PPARGC1A ... PPARGC1A
- SIK1 -| CRTC2 (phosphorylation)
- GCG -> GCGR
- GCGR -> 109380071 [GNAS]/109380072 [GNAS]; 109385746 [GNAQ]
- 109385746 [GNAQ] -> PLCB4 group (PLCB4, PLCB1, PLCB3, PLCB2)
- PLCB4 group -> D-myo-Inositol 1,4,5-trisphosphate
- D-myo-Inositol 1,4,5-trisphosphate -> ITPR1/ITPR3/109372316 [ITPR2]
- 109380071 [GNAS]/109380072 [GNAS] -> ADCY2
- ADCY2 -> 3',5'-Cyclic AMP
- Calcium cation -> CAMK2G group (CAMK2G, CAMK2B, CAMK2A, CAMK2D); PPP3CB group (PPP3CB, PPP3CA, PPP3CC, PPP3R1)
- PPP3CB group -> CRTC2 (dephosphorylation)
- CAMK2G group -> FOXO1 (phosphorylation, indirect effect)
- FOXO1 ... FOXO1
- the complex of PPARGC1A + PPARA => G6PC3/G6PC2/G6PC1; PCK1/PCK2; CPT1A/CPT1B/CPT1C
- the complex of PPARGC1A + FOXO1 => G6PC3/G6PC2/G6PC1; PCK1/PCK2; CPT1A/CPT1B/CPT1C
- Malonyl-CoA -| CPT1A/CPT1B/CPT1C
- PRMT1 -> FOXO1
- beta-D-Fructose 2,6-bisphosphate -> PFKL/PFKM/109372334 [pfkA]
- beta-D-Fructose 2,6-bisphosphate -| FBP2/FBP1

## Genes
- AKT1 (109381083): RAC-alpha serine/threonine-protein kinase [K04456; EC 2.7.11.1]
- 109385878: RAC-beta serine/threonine-protein kinase-like isoform X1 [K04456; EC 2.7.11.1]
- AKT2 (109374859): RAC-beta serine/threonine-protein kinase [K04456; EC 2.7.11.1]
- AKT3 (109385353): RAC-gamma serine/threonine-protein kinase isoform X1 [K04456; EC 2.7.11.1]
- PDE3B (109388277): cGMP-inhibited 3',5'-cyclic phosphodiesterase B [K13296; EC 3.1.4.17]
- GCG (109379855): glucagon [K05259]
- GCGR (109393082): glucagon receptor isoform X1 [K04583]
- 109380071: guanine nucleotide-binding protein G(s) subunit alpha isoforms XLas isoform X1 [K04632]
- 109380072: neuroendocrine secretory protein 55 [K04632]
- ADCY2 (109375976): adenylate cyclase type 2 [K08042; EC 4.6.1.1]
- PRKACB (109385440): cAMP-dependent protein kinase catalytic subunit beta isoform X1 [K04345; EC 2.7.11.11]
- PRKACA (109394225): cAMP-dependent protein kinase catalytic subunit alpha isoform X1 [K04345; EC 2.7.11.11]
- CREB1 (109388316): cyclic AMP-responsive element-binding protein 1 isoform X1 [K05870]
- ATF2 (109388738): cyclic AMP-dependent transcription factor ATF-2 isoform X1 [K04450]
- ATF4 (109392248): cyclic AMP-dependent transcription factor ATF-4 [K04374]
- CREB3L4 (109373471): cyclic AMP-responsive element-binding protein 3-like protein 4 isoform X1 [K09048]
- CREB3 (109393756): cyclic AMP-responsive element-binding protein 3 [K09048]
- CREB3L2 (109388532): cyclic AMP-responsive element-binding protein 3-like protein 2 isoform X1 [K09048]
- CREB3L1 (109390233): cyclic AMP-responsive element-binding protein 3-like protein 1 isoform X1 [K09048]
- CREB3L3 (109388636): cyclic AMP-responsive element-binding protein 3-like protein 3 isoform X1 [K09048]
- CREB5 (109381368): cyclic AMP-responsive element-binding protein 5 isoform X1 [K09047]
- PPP4R3A (109382658): serine/threonine-protein phosphatase 4 regulatory subunit 3A isoform X1 [K17491]
- 109396241: serine/threonine-protein phosphatase 4 regulatory subunit 3B-like [K17491]
- PPP4R3B (109371929): serine/threonine-protein phosphatase 4 regulatory subunit 3B isoform X1 [K17491]
- PPP4C (109385993): serine/threonine-protein phosphatase 4 catalytic subunit [K15423; EC 3.1.3.16]
- CRTC2 (109373525): CREB-regulated transcription coactivator 2 isoform X1 [K16333]
- SIK2 (109388693): serine/threonine-protein kinase SIK2 isoform X1 [K16311; EC 2.7.11.1]
- CREBBP (109392135): CREB-binding protein isoform X1 [K04498; EC 2.3.1.48]
- EP300 (109392262): histone acetyltransferase p300 isoform X1 [K04498; EC 2.3.1.48]
- PPARGC1A (109382707): peroxisome proliferator-activated receptor gamma coactivator 1-alpha isoform X1 [K07202]
- SIK1 (109395202): serine/threonine-protein kinase SIK1 [K19008; EC 2.7.11.1]
- 109385746: guanine nucleotide-binding protein G(q) subunit alpha-like [K04634]
- PLCB4 (109378976): 1-phosphatidylinositol 4,5-bisphosphate phosphodiesterase beta-4 [K05858; EC 3.1.4.11]
- PLCB1 (109378977): 1-phosphatidylinositol 4,5-bisphosphate phosphodiesterase beta-1 [K05858; EC 3.1.4.11]
- PLCB3 (109384329): 1-phosphatidylinositol 4,5-bisphosphate phosphodiesterase beta-3 isoform X1 [K05858; EC 3.1.4.11]
- PLCB2 (109383976): LOW QUALITY PROTEIN: 1-phosphatidylinositol 4,5-bisphosphate phosphodiesterase beta-2 [K05858; EC 3.1.4.11]
- ITPR1 (109395800): inositol 1,4,5-trisphosphate receptor type 1 [K04958]
- 109372316: inositol 1,4,5-triphosphate receptor type 2 [K04959]
- ITPR3 (109392407): inositol 1,4,5-trisphosphate receptor type 3 [K04960]
- PPP3CB (109372443): serine/threonine-protein phosphatase 2B catalytic subunit beta isoform isoform X1 [K04348; EC 3.1.3.16]
- PPP3CA (109392365): serine/threonine-protein phosphatase 2B catalytic subunit alpha isoform isoform X1 [K04348; EC 3.1.3.16]
- PPP3CC (109375958): serine/threonine-protein phosphatase 2B catalytic subunit gamma isoform isoform X1 [K04348; EC 3.1.3.16]
- PPP3R1 (109379237): calcineurin subunit B type 1 [K06268]
- CAMK2G (109372542): calcium/calmodulin-dependent protein kinase type II subunit gamma isoform X1 [K04515; EC 2.7.11.17]
- CAMK2B (109373019): calcium/calmodulin-dependent protein kinase type II subunit beta isoform X1 [K04515; EC 2.7.11.17]
- CAMK2A (109375001): calcium/calmodulin-dependent protein kinase type II subunit alpha isoform X1 [K04515; EC 2.7.11.17]
- CAMK2D (109390284): calcium/calmodulin-dependent protein kinase type II subunit delta isoform X1 [K04515; EC 2.7.11.17]
- FOXO1 (109387667): forkhead box protein O1 [K07201]
- SIRT1 (109371987): NAD-dependent protein deacetylase sirtuin-1 [K11411; EC 2.3.1.286]
- PPARA (109387625): peroxisome proliferator-activated receptor alpha [K07294]
- PRMT1 (109391077): protein arginine N-methyltransferase 1 isoform X1 [K11434; EC 2.1.1.319]
- G6PC3 (109394967): glucose-6-phosphatase 3 isoform X1 [K01084; EC 3.1.3.9]
- G6PC2 (109390294): glucose-6-phosphatase 2 isoform X1 [K01084; EC 3.1.3.9]
- G6PC1 (109395716): glucose-6-phosphatase [K01084; EC 3.1.3.9]
- PCK1 (109380001): phosphoenolpyruvate carboxykinase, cytosolic [GTP] [K01596; EC 4.1.1.32]
- PCK2 (109393663): phosphoenolpyruvate carboxykinase [GTP], mitochondrial [K01596; EC 4.1.1.32]
- CPT1A (109389301): carnitine O-palmitoyltransferase 1, liver isoform [K08765; EC 2.3.1.21]
- CPT1B (109396636): carnitine O-palmitoyltransferase 1, muscle isoform [K19523; EC 2.3.1.21]
- CPT1C (109391119): carnitine O-palmitoyltransferase 1, brain isoform [K19524; EC 2.3.1.21]
- GYS1 (109390996): glycogen [starch] synthase, muscle [K00693; EC 2.4.1.11]
- GYS2 (109375142): glycogen [starch] synthase, liver [K00693; EC 2.4.1.11]
- PHKA1 (109374771): phosphorylase b kinase regulatory subunit alpha, skeletal muscle isoform isoform X1 [K07190]
- PHKB (109383104): phosphorylase b kinase regulatory subunit beta isoform X1 [K07190]
- PHKA2 (109395578): phosphorylase b kinase regulatory subunit alpha, liver isoform isoform X1 [K07190]
- PHKG2 (109374179): phosphorylase b kinase gamma catalytic chain, liver/testis isoform [K00871; EC 2.7.11.19]
- PHKG1 (109376279): phosphorylase b kinase gamma catalytic chain, skeletal muscle/heart isoform [K00871; EC 2.7.11.19]
- CALM1 (109382670): calmodulin [K02183]
- 109380340: calmodulin-like [K02183]
- CALML6 (109391149): calmodulin-like protein 6 [K02183]
- 109383794: calmodulin-like protein 3 [K02183]
- 109383796: calmodulin-like [K02183]
- CALM3 (109372230): calmodulin [K02183]
- CALM2 (109389917): calmodulin [K02183]
- PYGM (109384323): glycogen phosphorylase, muscle form [K00688; EC 2.4.1.1]
- 109378176: glycogen phosphorylase, brain form-like [K00688; EC 2.4.1.1]
- PFKFB1 (109396962): 6-phosphofructo-2-kinase/fructose-2, 6-bisphosphatase 1 isoform X1 [K19028; EC 2.7.1.105, 3.1.3.46]
- PRKAA1 (109376169): 5'-AMP-activated protein kinase catalytic subunit alpha-1 isoform X1 [K07198; EC 2.7.11.31]
- PRKAA2 (109374016): 5'-AMP-activated protein kinase catalytic subunit alpha-2 [K07198; EC 2.7.11.31]
- PRKAB2 (109389886): 5'-AMP-activated protein kinase subunit beta-2 isoform X1 [K07199]
- PRKAB1 (109386179): 5'-AMP-activated protein kinase subunit beta-1 isoform X1 [K07199]
- PRKAG3 (109380528): 5'-AMP-activated protein kinase subunit gamma-3 isoform X1 [K07200]
- PRKAG2 (109389657): 5'-AMP-activated protein kinase subunit gamma-2 isoform X1 [K07200]
- PRKAG1 (109393222): 5'-AMP-activated protein kinase subunit gamma-1 isoform X1 [K07200]
- ACACA (109379747): acetyl-CoA carboxylase 1 [K11262; EC 6.4.1.2, 6.3.4.14, 2.1.3.15]
- ACACB (109386154): acetyl-CoA carboxylase 2 [K01946; EC 6.4.1.2, 6.3.4.14, 2.1.3.15]
- SLC2A1 (109383412): solute carrier family 2, facilitated glucose transporter member 1 [K07299]
- SLC2A2 (109383439): solute carrier family 2, facilitated glucose transporter member 2 [K07593]
- GCK (109373004): glucokinase isoform X1 [K12407; EC 2.7.1.2]
- FBP2 (109396724): fructose-1,6-bisphosphatase isozyme 2 [K03841; EC 3.1.3.11]
- FBP1 (109396732): fructose-1,6-bisphosphatase 1 [K03841; EC 3.1.3.11]
- 109372334: ATP-dependent 6-phosphofructokinase, platelet type-like [K00850; EC 2.7.1.11]
- PFKL (109372105): ATP-dependent 6-phosphofructokinase, liver type [K00850; EC 2.7.1.11]
- PFKM (109372520): ATP-dependent 6-phosphofructokinase, muscle type [K00850; EC 2.7.1.11]
- PGAM1 (109379602): phosphoglycerate mutase 1 [K01834; EC 5.4.2.11]
- PGAM2 (109373025): phosphoglycerate mutase 2 [K01834; EC 5.4.2.11]
- PKM (109391752): pyruvate kinase PKM [K00873; EC 2.7.1.40]
- PDHA1 (109395656): pyruvate dehydrogenase E1 component subunit alpha, somatic form, mitochondrial [K00161; EC 1.2.4.1]
- PDHA2 (109385331): pyruvate dehydrogenase E1 component subunit alpha, testis-specific form, mitochondrial isoform X1 [K00161; EC 1.2.4.1]
- PDHB (109388248): pyruvate dehydrogenase E1 component subunit beta, mitochondrial [K00162; EC 1.2.4.1]
- 109388674: L-lactate dehydrogenase A chain-like [K00016; EC 1.1.1.27]
- 109372451: LOW QUALITY PROTEIN: L-lactate dehydrogenase A chain-like [K00016; EC 1.1.1.27]
- 109387466: L-lactate dehydrogenase A chain-like [K00016; EC 1.1.1.27]
- LDHB (109375155): L-lactate dehydrogenase B chain [K00016; EC 1.1.1.27]
- 109383580: L-lactate dehydrogenase A-like 6B [K00016; EC 1.1.1.27]
- 109387489: L-lactate dehydrogenase C chain isoform X1 [K00016; EC 1.1.1.27]

## Compounds on the reference map, across all species
Pyruvate; Acetyl-CoA; 2-Oxoglutarate; D-Glucose; Oxaloacetate; Acyl-CoA; Succinate; Phosphoenolpyruvate; Calcium cation; Malonyl-CoA; D-Fructose 6-phosphate; D-Glucose 1-phosphate; Fumarate; (S)-Malate; Citrate; Glycogen; (S)-Lactate; 3-Phospho-D-glycerate; Isocitrate; D-Fructose 1,6-bisphosphate; 3',5'-Cyclic AMP; 2-Phospho-D-glycerate; beta-D-Fructose 2,6-bisphosphate; alpha-D-Glucose 6-phosphate; beta-D-Glucose 6-phosphate; D-myo-Inositol 1,4,5-trisphosphate

## Related pathways
- Glycolysis / Gluconeogenesis; Citrate cycle (TCA cycle); Fatty acid biosynthesis; Oxidative phosphorylation; Calcium signaling pathway; cAMP signaling pathway; FoxO signaling pathway; Insulin signaling pathway
